Organism: Puia dinghuensis. Proteins placed by automatic annotation (unreviewed entries).

Member: beta-ketoacyl-[acyl-carrier-protein] synthase III (EC 2.3.1.180). Genes: fabH (GCM10011511_53170, A0A8J2XWV6)
  malonyl-[ACP] + acetyl-CoA + H(+) = 3-oxobutanoyl-[ACP] + CO2 + CoA [RHEA:12080]
Member: 3-oxoacyl-[acyl-carrier-protein] reductase (EC 1.1.1.100). Genes: GCM10011511_39460 (A0A8J2UGC1)
  a (3R)-hydroxyacyl-[ACP] + NADP(+) = a 3-oxoacyl-[ACP] + NADPH + H(+) [RHEA:17397]
Member: beta-ketoacyl-[acyl-carrier-protein] synthase I (EC 2.3.1.41); beta-ketoacyl-[acyl-carrier-protein] synthase II (EC 2.3.1.179). Genes: fabF (GCM10011511_42620, A0A8J2UGJ4), fabF (GCM10011511_20010, A0A8J2XSN7)
  a fatty acyl-[ACP] + malonyl-[ACP] + H(+) = a 3-oxoacyl-[ACP] + holo-[ACP] + CO2 [RHEA:22836]
  (9Z)-hexadecenoyl-[ACP] + malonyl-[ACP] + H(+) = 3-oxo-(11Z)-octadecenoyl-[ACP] + holo-[ACP] + CO2 [RHEA:55040]
Other members. Genes: acpP (GCM10011511_44270, A0A8J2UGT6), acpP (GCM10011511_42610, A0A8J2UGX8), accB (GCM10011511_52390, A0A8J2UIA0)

Pathway: fatty acid biosynthesis (lipid metabolism) in Puia dinghuensis.
